# Pyruvate metabolism - Bordetella hinzii
KEGG pathway bhz00620
Organism: Bordetella hinzii (Prokaryotes > Bacteria > Betaproteobacteria > Bordetella)
Genes are placed on KEGG's reference pathway by orthology. The organism may not use every step.
Class: Metabolism > Carbohydrate metabolism

[Pyruvate oxidation, pyruvate => acetyl-CoA (module M00307, complete in this genome)]
1. Pyruvate + Thiamin diphosphate => 2-(alpha-Hydroxyethyl)thiamine diphosphate. Pyruvate + Thiamin diphosphate <=> 2-(alpha-Hydroxyethyl)thiamine diphosphate + CO2 (R00014, EC 1.2.4.1). Catalysed by pyruvate dehydrogenase E1 component: aceE_1 (ACR54_02711), aceE_2 (ACR54_03220).
2. 2-(alpha-Hydroxyethyl)thiamine diphosphate + Enzyme N6-(lipoyl)lysine <=> [Dihydrolipoyllysine-residue acetyltransferase] S-acetyldihydrolipoyllysine + Thiamin diphosphate (R03270, EC 1.2.4.1). Catalysed by pyruvate dehydrogenase E1 component: aceE_1, aceE_2.
3. [Dihydrolipoyllysine-residue acetyltransferase] S-acetyldihydrolipoyllysine <=> Acetyl-CoA + Enzyme N6-(dihydrolipoyl)lysine. Acetyl-CoA + Enzyme N6-(dihydrolipoyl)lysine <=> CoA + [Dihydrolipoyllysine-residue acetyltransferase] S-acetyldihydrolipoyllysine (R02569, EC 2.3.1.12). Catalysed by pyruvate dehydrogenase E2 component (dihydrolipoyllysine-residue acetyltransferase): aceF (ACR54_02710), pdhC_2 (ACR54_03710).
- Alternative to steps 1-3: Pyruvate => Acetyl-CoA. Pyruvate + CoA + NAD+ <=> Acetyl-CoA + CO2 + NADH + H+ (R00209, EC 1.2.1.104). Catalysed by pyruvate dehydrogenase E1 component: aceE_1, aceE_2; dihydrolipoyl dehydrogenase: pdhD (ACR54_02184), lpdA (ACR54_02709), lpd_1 (ACR54_03216), lpd_2 (ACR54_03708); pyruvate dehydrogenase E2 component (dihydrolipoyllysine-residue acetyltransferase): aceF, pdhC_2.
4. Enzyme N6-(dihydrolipoyl)lysine <=> Enzyme N6-(lipoyl)lysine. Enzyme N6-(dihydrolipoyl)lysine + NAD+ <=> Enzyme N6-(lipoyl)lysine + NADH + H+ (R07618, EC 1.8.1.4). Catalysed by dihydrolipoyl dehydrogenase: pdhD, lpdA, lpd_1, lpd_2.

[Phosphate acetyltransferase-acetate kinase pathway, acetyl-CoA => acetate (module M00579, complete in this genome)]
1. Acetyl-CoA <=> Acetyl phosphate. Acetyl-CoA + Orthophosphate <=> CoA + Acetyl phosphate (R00230, EC 2.3.1.8). Catalysed by phosphate acetyltransferase: pta (ACR54_01502).
2. Acetyl phosphate <=> Acetate. ATP + Acetate <=> ADP + Acetyl phosphate (R00315, EC 2.7.2.1). Catalysed by acetate kinase: ackA (ACR54_01501).

[CAM (Crassulacean acid metabolism), dark (module M00168, complete in this genome)]
1. Phosphoenolpyruvate + CO2 => Oxaloacetate. Orthophosphate + Oxaloacetate <=> H2O + Phosphoenolpyruvate + CO2 (R00345, EC 4.1.1.31). Catalysed by phosphoenolpyruvate carboxylase: ppc (ACR54_00375).
2. Oxaloacetate <=> (S)-Malate. (S)-Malate + NAD+ <=> Oxaloacetate + NADH + H+ (R00342, EC 1.1.1.37). Catalysed by malate dehydrogenase: mdh (ACR54_03240).

[Further reactions]
- (S)-Malate <=> Pyruvate + CO2. (S)-Malate + NADP+ <=> Pyruvate + CO2 + NADPH + H+ (R00216, EC 1.1.1.40). Catalysed by malate dehydrogenase (oxaloacetate-decarboxylating)(NADP+): maeB_1 (ACR54_01492), maeB_2 (ACR54_03221), maeB_3 (ACR54_04639).
- Pyruvate <=> Phosphoenolpyruvate. ATP + Pyruvate + H2O <=> AMP + Phosphoenolpyruvate + Orthophosphate (R00199, EC 2.7.9.2). Catalysed by pyruvate, water dikinase: ppsA (ACR54_02618).
- Phosphoenolpyruvate => Pyruvate. ATP + Pyruvate <=> ADP + Phosphoenolpyruvate (R00200, EC 2.7.1.40). Catalysed by pyruvate kinase: pykA (ACR54_03851).
- Acetyl phosphate => Acetate. Acetyl phosphate + H2O <=> Acetate + Orthophosphate (R00317, EC 3.6.1.7). Catalysed by acylphosphatase: yccX (ACR54_04610).
- Acetate <=> Acetyl-CoA. ATP + Acetate + CoA <=> ADP + Acetyl-CoA + Orthophosphate (R00229, EC 6.2.1.13). Catalysed by acetate---CoA ligase (ADP-forming): sucD_1 (ACR54_00599), sucC_2 (ACR54_02050), ACR54_02505.
- Acetate <=> Acetyl adenylate. ATP + Acetate <=> Diphosphate + Acetyl adenylate (R00316, EC 6.2.1.1). Catalysed by acetyl-CoA synthetase: acsA_1 (ACR54_02516), acsA_2 (ACR54_03249), acsA_3 (ACR54_03273).
- Acetyl adenylate <=> Acetyl-CoA. Acetyl adenylate + CoA <=> AMP + Acetyl-CoA (R00236, EC 6.2.1.1). Catalysed by acetyl-CoA synthetase: acsA_1, acsA_2, acsA_3.
- Acetyl-CoA => Acetoacetyl-CoA. 2 Acetyl-CoA <=> CoA + Acetoacetyl-CoA (R00238, EC 2.3.1.9). Catalysed by acetyl-CoA C-acetyltransferase: ACR54_01255, fadA_3 (ACR54_02367), ACR54_02418, bktB (ACR54_03501), fadA_4 (ACR54_03788), thlA (ACR54_04562).
- Acetyl-CoA => (S)-Malate. (S)-Malate + CoA <=> Acetyl-CoA + H2O + Glyoxylate (R00472, EC 2.3.3.9). Catalysed by malate synthase: glcB (ACR54_00117).
- Acetate <=> Acetyl-CoA. Succinyl-CoA + Acetate <=> Acetyl-CoA + Succinate (R10343, EC 2.8.3.18). Catalysed by succinyl-CoA:acetate CoA-transferase: cat1_1 (ACR54_03535).
- Acetyl-CoA => Malonyl-CoA. ATP + Acetyl-CoA + HCO3- <=> ADP + Orthophosphate + Malonyl-CoA (R00742, EC 6.4.1.2). Catalysed by acetyl-CoA carboxylase, biotin carboxylase subunit: accC (ACR54_04115); acetyl-CoA carboxylase carboxyl transferase subunit alpha: accA (ACR54_01224); acetyl-CoA carboxylase carboxyl transferase subunit beta: accD (ACR54_03314); acetyl-CoA carboxylase biotin carboxyl carrier protein: accB (ACR54_04116).
- Acetyl-CoA => alpha-Isopropylmalate. alpha-Isopropylmalate + CoA <=> Acetyl-CoA + 3-Methyl-2-oxobutanoic acid + H2O (R01213, EC 2.3.3.13). Catalysed by 2-isopropylmalate synthase: leuA_1 (ACR54_03865), leuA_2 (ACR54_04537).
- (R)-Lactate => Pyruvate. (R)-Lactate + 2 Ferricytochrome c <=> Pyruvate + 2 Ferrocytochrome c + 2 H+ (R00197, EC 1.1.2.4). Catalysed by D-lactate dehydrogenase (cytochrome): ACR54_02909.
- Phosphoenolpyruvate => Pyruvate. Nucleoside triphosphate + Pyruvate <=> NDP + Phosphoenolpyruvate (R02320, EC 2.7.1.40). Catalysed by pyruvate kinase: pykA.
- Oxaloacetate <=> Phosphoenolpyruvate. GTP + Oxaloacetate <=> GDP + Phosphoenolpyruvate + CO2 (R00431, EC 4.1.1.32). Catalysed by phosphoenolpyruvate carboxykinase (GTP): pckG (ACR54_02099).
- Oxaloacetate <=> Phosphoenolpyruvate. ITP + Oxaloacetate <=> IDP + Phosphoenolpyruvate + CO2 (R00726, EC 4.1.1.32). Catalysed by phosphoenolpyruvate carboxykinase (GTP): pckG.
- (S)-Malate <=> Fumarate. (S)-Malate <=> Fumarate + H2O (R01082, EC 4.2.1.2). Catalysed by fumarate hydratase, class I: fumB_2 (ACR54_03836); fumarate hydratase subunit alpha: ttdA (ACR54_01704); fumarate hydratase subunit beta: fumB_1 (ACR54_01703); fumarate hydratase, class II: fumC (ACR54_03820).
- (S)-Lactate => Pyruvate. (S)-Lactate + 2 Ferricytochrome c <=> Pyruvate + 2 Ferrocytochrome c + 2 H+ (R00196, EC 1.1.2.3). Catalysed by L-lactate dehydrogenase (cytochrome): mdlB_1 (ACR54_02291), lldD (ACR54_04609).
- (S)-Lactate <=> Pyruvate. (S)-Lactate + NAD+ <=> Pyruvate + NADH + H+ (R00703, EC 1.1.1.27). Catalysed by L-lactate dehydrogenase: ldh (ACR54_04273).
- Acetaldehyde <=> Acetyl-CoA. Acetaldehyde + CoA + NAD+ <=> Acetyl-CoA + NADH + H+ (R00228, EC 1.2.1.10). Catalysed by acetaldehyde dehydrogenase: mhpF (ACR54_00828).
- Acetaldehyde <=> Acetate. Acetaldehyde + NAD+ + H2O <=> Acetate + NADH + H+ (R00710, EC 1.2.1.3). Catalysed by aldehyde dehydrogenase (NAD+): betB_1 (ACR54_02021), puuC_2 (ACR54_02495), puuC_4 (ACR54_04579).
- Acetaldehyde <=> Acetate. Acetaldehyde + NADP+ + H2O <=> Acetate + NADPH + H+ (R00711, EC 1.2.1.-). Catalysed by aldehyde dehydrogenase: acoD (ACR54_03655).
- Ethanol <=> Acetaldehyde. Ethanol + NAD+ <=> Acetaldehyde + NADH + H+ (R00754, EC 1.1.1.1). Catalysed by S-(hydroxymethyl)glutathione dehydrogenase / alcohol dehydrogenase: flhA_2 (ACR54_04477); alcohol dehydrogenase, propanol-preferring: adh (ACR54_00695), adhT (ACR54_04348).
- (R)-S-Lactoylglutathione => (R)-Lactate. (R)-S-Lactoylglutathione + H2O <=> Glutathione + (R)-Lactate (R01736, EC 3.1.2.6). Catalysed by hydroxyacylglutathione hydrolase: gloB_1 (ACR54_04018).
- (R)-Lactaldehyde <=> Methylglyoxal. (R)-Lactaldehyde + NAD+ <=> Methylglyoxal + NADH + H+ (R02527, EC 1.1.1.79). Catalysed by glyoxylate/hydroxypyruvate reductase: ghrA_1 (ACR54_00659), ghrA_2 (ACR54_01166), ghrA_3 (ACR54_02962).
- (R)-S-Lactoylglutathione <=> Methylglyoxal. (R)-S-Lactoylglutathione <=> Glutathione + Methylglyoxal (R02530, EC 4.4.1.5). Catalysed by lactoylglutathione lyase: gloA (ACR54_03847).

[Other genes on the map]
- ACR54_03716: Ureidoglycolate lyase [K29029; EC 5.3.2.2]

[Compounds on the reference map, across all species]
Pyruvate; Acetyl-CoA; Acetate; Oxaloacetate; Succinate; Formate; Thiamin diphosphate; Phosphoenolpyruvate; Malonyl-CoA; Acetaldehyde; Fumarate; (S)-Malate; (S)-Lactate; Acetyl phosphate; (R)-Lactate; Acetoacetyl-CoA; (S)-Lactaldehyde; Ethanol; Methylglyoxal; (R)-Lactaldehyde; (R)-2-Hydroxybutane-1,2,4-tricarboxylate; (R)-2-Ethylmalate; alpha-Isopropylmalate; Acetylenedicarboxylate; (R)-S-Lactoylglutathione; 2-Hydroxyethylenedicarboxylate; 2-(alpha-Hydroxyethyl)thiamine diphosphate; Acetyl adenylate; 2-Propylmalate; Enzyme N6-(lipoyl)lysine; Enzyme N6-(dihydrolipoyl)lysine; [Dihydrolipoyllysine-residue acetyltransferase] S-acetyldihydrolipoyllysine

[Modules complete in this genome]
- Phosphate acetyltransferase-acetate kinase pathway, acetyl-CoA => acetate (M00579)
- CAM (Crassulacean acid metabolism), dark (M00168)
- Pyruvate oxidation, pyruvate => acetyl-CoA (M00307)

[Related pathways]
- Glycolysis / Gluconeogenesis; Citrate cycle (TCA cycle); Fatty acid biosynthesis; Alanine, aspartate and glutamate metabolism; Glycine, serine and threonine metabolism; Valine, leucine and isoleucine biosynthesis; Lysine biosynthesis; Glyoxylate and dicarboxylate metabolism; Propanoate metabolism; Butanoate metabolism; Nicotinate and nicotinamide metabolism
